FMN biosynthesis in Acetivibrio ethanolgignens

Class: Cofactor biosynthesis. Proteins placed by automatic annotation (unreviewed entries).

Sub-pathway: FMN from riboflavin (ATP route)
Step 1 of 1: riboflavin kinase (EC 2.7.1.26); FAD synthase (EC 2.7.7.2). Genes: ASU35_04395 (A0A0V8QB91)
  riboflavin + ATP = FMN + ADP + H(+) [RHEA:14357]
  FMN + ATP + H(+) = FAD + diphosphate [RHEA:17237]
